EMBL GEMs Chloroherpeton thalassium ATCC 35110: Fatty Acid Metabolism
Organism: Chloroherpeton thalassium ATCC 35110
3 reactions.
The model file names no subsystems; reactions are grouped by the subsystem or pathway that their identifiers have in BiGG, VMH, KEGG or MetaCyc, so a group may be only a fragment of its pathway.

1. Fatty acid oxidation (octadecanoate) (FAO3)
   ATP + 9 CoA + 8 FAD + 8 H2O + 8 NAD+ + Octadecanoate (n-C18:0) -> 9 Acetyl-CoA + AMP + 8 FADH2 + 8 H+ + 8 NADH + Diphosphate  (cytosol)

2. FAS200
   3 H+ + Malonyl-CoA + 2 NADPH + Octadecanoate (n-C18:0) -> CO2 + CoA + H2O + 2 NADP+ + Arachidic acid  (cytosol)

3. PLCD
   H2O + Phosphatidyl 1D myo inositol -> 1,2-Diacyl-sn-glycerol (dihexadecanoyl, n-C16:0) + H+ + 1D-myo-Inositol 1-phosphate  (cytosol)